# Protein homeostasis > ubiquitin-proteasome system > ubiquitin-fold protein deconjugation

Organism: Durio zibethinus
Source: MapMan bin assignment (PLAZA 5.0)

Protein homeostasis > ubiquitin-proteasome system > ubiquitin-fold protein deconjugation > ubiquitin deconjugation (66):
Duzib041G0213, Duzib068G0005, Duzib068G0645, Duzib084G0672, Duzib093G0972, Duzib093G1215, Duzib093G1552, Duzib093G1862, Duzib106G0424, Duzib106G0584, Duzib106G1196, Duzib106G1430, Duzib106G1865, Duzib114G0152, Duzib114G0612, Duzib114G0622, Duzib114G0749, Duzib114G0793, Duzib116G0675, Duzib128G0690, Duzib128G1052, Duzib128G1740, Duzib132G0410, Duzib133G0389, Duzib138G0740,
Duzib138G1810, Duzib147G1491, Duzib147G1565, Duzib150G0171, Duzib150G0607, Duzib150G0688, Duzib150G0796, Duzib150G0968, Duzib150G1122, Duzib150G1444, Duzib160G0604, Duzib168G0067, Duzib168G0306, Duzib168G0467, Duzib168G0483, Duzib168G0490, Duzib168G1161, Duzib168G1790, Duzib168G2024, Duzib168G2074, Duzib170G0118, Duzib170G0279, Duzib170G0579, Duzib187G0270, Duzib187G0444,
Duzib187G1053, Duzib187G1206, Duzib187G1294, Duzib187G1585, Duzib192G0196, Duzib205G0690, Duzib211G0628, Duzib212G0883, Duzib213G0656, Duzib248G0702, Duzib248G0794, Duzib251G0089, Duzib264G0067, Duzib264G0655, Duzib268G0479, Duzib268G1504

Protein homeostasis > ubiquitin-proteasome system > ubiquitin-fold protein deconjugation > SUMO deconjugation (10):
- Duzib205G1366
- Duzib052G0393
- Duzib151G0387
- Duzib138G0078
- Duzib084G1350
- Duzib116G0601
- Duzib133G0118
- Duzib248G0868
- Duzib212G0172
- Duzib248G1000

Protein homeostasis > ubiquitin-proteasome system > ubiquitin-fold protein deconjugation > RUB deconjugation (22):
Duzib093G1552, Duzib150G0366, Duzib133G1461, Duzib187G0390, Duzib084G0672, Duzib068G0005, Duzib133G0086, Duzib268G1454, Duzib264G0046, Duzib168G1361, Duzib084G1309, Duzib168G1137, Duzib150G0661, Duzib093G0265, Duzib041G0411, Duzib128G1740, Duzib205G0368, Duzib138G1891, Duzib138G0899, Duzib168G0367, Duzib147G0539, Duzib170G0346

Protein homeostasis > ubiquitin-proteasome system > ubiquitin-fold protein deconjugation > UFM deconjugation (1):
- Duzib205G0816

Identifier: 19.2.3
Parent bin: Protein homeostasis > ubiquitin-proteasome system
Child terms with annotated genes: Protein homeostasis > ubiquitin-proteasome system > ubiquitin-fold protein deconjugation > ubiquitin deconjugation (66); Protein homeostasis > ubiquitin-proteasome system > ubiquitin-fold protein deconjugation > SUMO deconjugation (10); Protein homeostasis > ubiquitin-proteasome system > ubiquitin-fold protein deconjugation > RUB deconjugation (22); Protein homeostasis > ubiquitin-proteasome system > ubiquitin-fold protein deconjugation > UFM deconjugation (1)
